Mycolic acid biosynthesis - Rickettsia slovaca D-CWPP
KEGG pathway rsw00074
Organism: Rickettsia slovaca D-CWPP (Prokaryotes > Bacteria > Alphaproteobacteria > Rickettsia)
Derived from the reference map by orthology, which does not show that the pathway is active here.
Class: Metabolism > Lipid metabolism

Mycolic acids are alpha-alkyl, beta-hydroxy long-chain fatty acids, which are essential components of the cell walls of mycobacteria and related bacteria such as Nocardia and Rhodococcus. The structures of mycolic acids are composed of a meromycolic chain and an alpha-branch. Functional groups and carbon chain lengths vary depending on the genus, species and strain levels of bacteria. Corynebacteria also synthesize mycolic acids, called corynomycolic acids, which are shorter and less modified than mycobacterial mycolic acids. In mycobacteria, the biosynthetic pathway starts with de novo synthesis and elongation of fatty acids by FAS I and FAS II, respectively. FAS II products undergo further elongation, desaturation and modification to produce meromycolic acids, while carboxylation of very-long-chain acyl-CoA further elongated by FAS I yields carboxyacyl-CoA (alpha-branch). Mycolic beta-ketoester formed by condensation of the activated meromycolic chain and the carboxylated acyl chain, upon reduction, leads to the mature mycolate, TMM (trehalose monomycolate). Mycolyltransferase (Ag85) then catalyzes the transfer of a mycolate from TMM to the cell wall arabinogalactan and to other TMMs to form mAGP and TDM (trehalose dimycolate), respectively.

Reactions
- Malonyl-CoA + Acyl-carrier protein => Malonyl-[acyl-carrier protein]. Malonyl-CoA + Acyl-carrier protein <=> CoA + Malonyl-[acyl-carrier protein] (R01626, EC 2.3.1.39). Catalysed by [acyl-carrier-protein] S-malonyltransferase: MC3_06275.
- Apo-[acyl-carrier protein] => Acyl-carrier protein. CoA + Apo-[acyl-carrier protein] <=> Adenosine 3',5'-bisphosphate + Acyl-carrier protein (R01625, EC 2.7.8.7). Catalysed by holo-[acyl-carrier protein] synthase: acpS (MC3_04935).

Other genes on the map
- acpP (MC3_06595): acyl carrier protein [K02078]
